MapMan bin: Cell wall organisation > cellulose > cellulose synthase complex (CSC) > microtubule-dependent CSC insertion > microtubule-interacting protein (CC)
Species: Capsicum annuum
Database: MapMan bin assignment (PLAZA 5.0)
Identifier: 21.1.1.4.1
Parent bin: Cell wall organisation > cellulose > cellulose synthase complex (CSC) > microtubule-dependent CSC insertion

Genes assigned to this bin (2):
- CAN.G1030.18
- CAN.G370.52
